Fe-Mo cofactor biosynthesis in Desulforamulus putei DSM 12395

Class: Cofactor biosynthesis. Proteins placed by automatic annotation (unreviewed entries).

Other members. Genes: SAMN02745133_01457 (A0A1M4XHI9), SAMN02745133_01459 (A0A1M4XIA5)
